Pathway: Pantothenate and CoA biosynthesis - Georgenia yuyongxinii
KEGG pathway gyu00770
Organism: Georgenia yuyongxinii (Prokaryotes > Bacteria > Actinomycetota > Georgenia)
Projected from a reference pathway through KEGG orthologs, so not all of it need apply to this organism.
Class: Metabolism > Metabolism of cofactors and vitamins

[Pantothenate biosynthesis, valine/L-aspartate => pantothenate (module M00119, complete in this genome)]
1. L-Valine <=> 3-Methyl-2-oxobutanoic acid. L-Valine + 2-Oxoglutarate <=> 3-Methyl-2-oxobutanoic acid + L-Glutamate (R01214, EC 2.6.1.42). Catalysed by branched-chain amino acid aminotransferase: FE374_08740, FE374_12640, FE374_14775.
2. 3-Methyl-2-oxobutanoic acid => 2-Dehydropantoate. 5,10-Methylenetetrahydrofolate + 3-Methyl-2-oxobutanoic acid + H2O <=> Tetrahydrofolate + 2-Dehydropantoate (R01226, EC 2.1.2.11). Catalysed by 3-methyl-2-oxobutanoate hydroxymethyltransferase: panB (FE374_09555).
3. 2-Dehydropantoate <=> (R)-Pantoate. (R)-Pantoate + NADP+ <=> 2-Dehydropantoate + NADPH + H+ (R02472, EC 1.1.1.169). Catalysed by 2-dehydropantoate 2-reductase: FE374_16025.
4. New starting compound: L-Aspartate => beta-Alanine. L-Aspartate <=> beta-Alanine + CO2 (R00489, EC 4.1.1.11). Catalysed by aspartate 1-decarboxylase: FE374_16470.
5. (R)-Pantoate + beta-Alanine => Pantothenate. ATP + (R)-Pantoate + beta-Alanine <=> AMP + Diphosphate + Pantothenate (R02473, EC 6.3.2.1). Catalysed by pantoate--beta-alanine ligase: FE374_16475.

[Coenzyme A biosynthesis, pantothenate => CoA (module M00120, complete in this genome)]
1. Pantothenate => D-4'-Phosphopantothenate. ATP + Pantothenate <=> ADP + D-4'-Phosphopantothenate (R03018, EC 2.7.1.33). Catalysed by type I pantothenate kinase: FE374_15585.
2. D-4'-Phosphopantothenate => (R)-4'-Phosphopantothenoyl-L-cysteine. CTP + D-4'-Phosphopantothenate + L-Cysteine <=> CMP + Diphosphate + (R)-4'-Phosphopantothenoyl-L-cysteine (R04231, EC 6.3.2.5). Catalysed by phosphopantothenoylcysteine decarboxylase / phosphopantothenate---cysteine ligase: coaBC (FE374_09915).
3. (R)-4'-Phosphopantothenoyl-L-cysteine => Pantetheine 4'-phosphate. (R)-4'-Phosphopantothenoyl-L-cysteine <=> Pantetheine 4'-phosphate + CO2 (R03269, EC 4.1.1.36). Catalysed by phosphopantothenoylcysteine decarboxylase / phosphopantothenate---cysteine ligase: coaBC.
4. Pantetheine 4'-phosphate <=> Dephospho-CoA. ATP + Pantetheine 4'-phosphate <=> Diphosphate + Dephospho-CoA (R03035, EC 2.7.7.3). Catalysed by pantetheine-phosphate adenylyltransferase: coaD (FE374_12235).
5. Dephospho-CoA => CoA. ATP + Dephospho-CoA <=> ADP + CoA (R00130, EC 2.7.1.24). Catalysed by dephospho-CoA kinase: FE374_07600.

[Further reactions]
3-Aminopropanal => beta-Alanine. 3-Aminopropanal + NAD+ + H2O <=> beta-Alanine + NADH + H+ (R00904, EC 1.2.1.3). Catalysed by aldehyde dehydrogenase (NAD+): FE374_00900, FE374_04930, FE374_14350.
CoA + Apo-[acyl-carrier protein] => Acyl-carrier protein + Adenosine 3',5'-bisphosphate. CoA + Apo-[acyl-carrier protein] <=> Adenosine 3',5'-bisphosphate + Acyl-carrier protein (R01625, EC 2.7.8.7, 2.7.8.-). Catalysed by holo-[acyl-carrier protein] synthase: FE374_15575; 4'-phosphopantetheinyl transferase: FE374_17035.
Pyruvate => (S)-2-Acetolactate. (S)-2-Acetolactate + CO2 <=> 2 Pyruvate (R00226, EC 2.2.1.6). Catalysed by acetolactate synthase I/II/III large subunit: FE374_12670; acetolactate synthase I/III small subunit: ilvN (FE374_12665).
(S)-2-Acetolactate => (R)-2,3-Dihydroxy-3-methylbutanoate. (R)-2,3-Dihydroxy-3-methylbutanoate + NADP+ <=> (S)-2-Acetolactate + NADPH + H+ (R04439, EC 1.1.1.86). Catalysed by ketol-acid reductoisomerase: ilvC (FE374_12660).
(R)-2,3-Dihydroxy-3-methylbutanoate => 3-Methyl-2-oxobutanoic acid. (R)-2,3-Dihydroxy-3-methylbutanoate <=> 3-Methyl-2-oxobutanoic acid + H2O (R04441, EC 4.2.1.9). Catalysed by dihydroxy-acid dehydratase: ilvD (FE374_12695).
5,6-Dihydrouracil => 3-Ureidopropionate. 5,6-Dihydrouracil + H2O <=> 3-Ureidopropionate (R02269, EC 3.5.2.2). Catalysed by dihydropyrimidinase: hydA (FE374_05915), FE374_14545.
3-Ureidopropionate => beta-Alanine. 3-Ureidopropionate + H2O <=> beta-Alanine + CO2 + Ammonia (R00905, EC 3.5.1.6). Catalysed by beta-ureidopropionase: FE374_05910; beta-ureidopropionase / N-carbamoyl-L-amino-acid hydrolase: FE374_01080, FE374_07985.
Pantetheine => Pantetheine 4'-phosphate. ATP + Pantetheine <=> ADP + Pantetheine 4'-phosphate (R02971, EC 2.7.1.33). Catalysed by type I pantothenate kinase: FE374_15585.
N-((R)-Pantothenoyl)-L-cysteine => (R)-4'-Phosphopantothenoyl-L-cysteine. ATP + N-((R)-Pantothenoyl)-L-cysteine <=> ADP + (R)-4'-Phosphopantothenoyl-L-cysteine (R04391, EC 2.7.1.33). Catalysed by type I pantothenate kinase: FE374_15585.

[Modules complete in this genome]
Valine/isoleucine biosynthesis, pyruvate => valine / 2-oxobutanoate => isoleucine (M00019)
Pantothenate biosynthesis, valine/L-aspartate => pantothenate (M00119)
Coenzyme A biosynthesis, pantothenate => CoA (M00120)
